MapMan bin: Cell cycle organisation > cytokinesis > cell-plate formation > phragmoplastin-interacting factor (PHIP1)
Species: Coffea canephora
Database: MapMan bin assignment (PLAZA 5.0)
Identifier: 13.4.2.7
Parent bin: Cell cycle organisation > cytokinesis > cell-plate formation

Genes assigned to this bin (1):
- Cc02_g08350
